# Phenazine biosynthesis - Streptomyces gilvosporeus
KEGG pathway sgv00405
Organism: Streptomyces gilvosporeus (Prokaryotes > Bacteria > Actinomycetota > Streptomyces)
Genes are placed on KEGG's reference pathway by orthology. The organism may not use every step.
Class: Metabolism > Biosynthesis of other secondary metabolites

Reactions
  Chorismate => 2-Amino-2-deoxyisochorismate. 2-Amino-2-deoxyisochorismate + L-Glutamate <=> Chorismate + L-Glutamine (R08956, EC 2.6.1.86). Catalysed by 2-amino-4-deoxychorismate synthase: B1H19_12510.
  Chorismate => Anthranilate. Chorismate + L-Glutamine <=> Anthranilate + Pyruvate + L-Glutamate (R00986, EC 4.1.3.27). Catalysed by anthranilate synthase component I: B1H19_08980, B1H19_12105; anthranilate synthase component II: B1H19_08985.
